A KEGG organism pathway
Organism: Telopea speciosissima (New South Wales waratah) (Eukaryotes > Plants > Eudicots > Protea family)
Genes are placed on KEGG's reference pathway by orthology. The organism may not use every step.

Reactions
* Phosphatidate => 1,2-Diacyl-sn-glycerol. Phosphatidate + H2O <=> 1,2-Diacyl-sn-glycerol + Orthophosphate (R02239, EC 3.1.3.4). Catalysed by phosphatidate phosphatase LPIN: 122647146, 122652735, 122658103, 122662275; diacylglycerol diphosphate phosphatase / phosphatidate phosphatase: 122645911, 122652998, 122652999, 122653031.
* 1,2-Diacyl-sn-glycerol => Phosphatidate. ATP + 1,2-Diacyl-sn-glycerol <=> ADP + Phosphatidate (R02240, EC 2.7.1.107). Catalysed by diacylglycerol kinase (ATP): 122640632, 122646361, 122654310, 122656574, 122659713.
* Phosphatidylcholine => Choline phosphate + 1,2-Diacyl-sn-glycerol. Phosphatidylcholine + H2O <=> 1,2-Diacyl-sn-glycerol + Choline phosphate (R01312, EC 3.1.4.3). Catalysed by phospholipase C: 122639215.
* Phosphatidylcholine => 1-Acyl-sn-glycero-3-phosphocholine. Phosphatidylcholine + H2O <=> 1-Acyl-sn-glycero-3-phosphocholine + Fatty acid (R01315, EC 3.1.1.4). Catalysed by TAG lipase / steryl ester hydrolase / phospholipase A2 / LPA acyltransferase: 122639333, 122641788, 122642804, 122671380.
* 1-Acyl-sn-glycero-3-phosphocholine => Phosphatidylcholine. Acyl-CoA + 1-Acyl-sn-glycero-3-phosphocholine <=> CoA + Phosphatidylcholine (R01318, EC 2.3.1.23). Catalysed by lysophospholipid acyltransferase: 122662915, 122665067.
* sn-Glycerol 3-phosphate <=> Glycerone phosphate. sn-Glycerol 3-phosphate + NAD+ <=> Glycerone phosphate + NADH + H+ (R00842, EC 1.1.1.8). Catalysed by glycerol-3-phosphate dehydrogenase (NAD+): 122642750, 122670457, 122671401, 122671856.
* 1-Acyl-sn-glycerol 3-phosphate => Phosphatidate. Phosphatidate + CoA <=> 1-Acyl-sn-glycerol 3-phosphate + Acyl-CoA (R02241, EC 2.3.1.51). Catalysed by 1-acyl-sn-glycerol-3-phosphate acyltransferase: 122653082; lysocardiolipin and lysophospholipid acyltransferase: 122660552, 122661342; lysophospholipid acyltransferase: 122662915, 122665067; lysophosphatidic acid acyltransferase / lysophosphatidylinositol acyltransferase: 122643019, 122643558; TAG lipase / steryl ester hydrolase / phospholipase A2 / LPA acyltransferase: 122639333, 122641788, 122642804, 122671380.
* sn-Glycerol 3-phosphate <=> Glycerone phosphate. sn-Glycerol 3-phosphate + FAD <=> Glycerone phosphate + FADH2 (R00848, EC 1.1.5.3). Catalysed by glycerol-3-phosphate dehydrogenase: 122651471, 122656654.
* sn-Glycerol 3-phosphate => 1-Acyl-sn-glycerol 3-phosphate. sn-Glycerol 3-phosphate + Acyl-CoA <=> 1-Acyl-sn-glycerol 3-phosphate + CoA (R00851, EC 2.3.1.15). Catalysed by glycerol-3-phosphate O-acyltransferase: 122646117; glycerol-3-phosphate O-acyltransferase 3/4: 122639291, 122655352; glycerol-3-phosphate acyltransferase: 122639463, 122641966, 122647333, 122652572, 122669151, 122670693.
* CDP-glycerol => sn-Glycerol 3-phosphate. CDP-glycerol + H2O <=> CMP + sn-Glycerol 3-phosphate (R00855, EC 3.6.1.16). Catalysed by manganese-dependent ADP-ribose/CDP-alcohol diphosphatase: 122670842.
* Acyl-CoA + sn-Glycerol 3-phosphate => 2-Acyl-sn-glycerol 3-phosphate. sn-Glycerol 3-phosphate + Acyl-CoA <=> 2-Acyl-sn-glycerol 3-phosphate + CoA (R06872, EC 2.3.1.198). Catalysed by glycerol-3-phosphate acyltransferase: 122639463, 122641966, 122647333, 122652572, 122669151, 122670693.
* Phosphatidylethanolamine => Ethanolamine phosphate + 1,2-Diacyl-sn-glycerol. Phosphatidylethanolamine + H2O <=> 1,2-Diacyl-sn-glycerol + Ethanolamine phosphate (R02052, EC 3.1.4.3). Catalysed by phospholipase C: 122639215.
* Phosphatidylethanolamine => 1-Acyl-sn-glycero-3-phosphoethanolamine. Phosphatidylethanolamine + H2O <=> 1-Acyl-sn-glycero-3-phosphoethanolamine + Fatty acid (R02053, EC 3.1.1.4). Catalysed by TAG lipase / steryl ester hydrolase / phospholipase A2 / LPA acyltransferase: 122639333, 122641788, 122642804, 122671380.
* 1-Acyl-sn-glycero-3-phosphoethanolamine => Phosphatidylethanolamine. Phosphatidylethanolamine + CoA <=> 1-Acyl-sn-glycero-3-phosphoethanolamine + Acyl-CoA (R04480, EC 2.3.1.23). Catalysed by lysophospholipid acyltransferase: 122662915, 122665067.
* Phosphatidylglycerol => 1,2-Diacyl-sn-glycerol + 1,2-Diacyl-sn-glycerol. Phosphatidylglycerol + H2O <=> 1,2-Diacyl-sn-glycerol + sn-Glycerol 3-phosphate (R02027, EC 3.1.4.3). Catalysed by phospholipase C: 122639215.
* Monolysocardiolipin => Cardiolipin. Acyl-CoA + Monolysocardiolipin <=> CoA + Cardiolipin (R09037, EC 2.3.1.-). Catalysed by lysocardiolipin and lysophospholipid acyltransferase: 122660552, 122661342.
* 1-Acylglycerophosphoinositol => 1-Phosphatidyl-D-myo-inositol. Acyl-CoA + 1-Acylglycerophosphoinositol <=> CoA + 1-Phosphatidyl-D-myo-inositol (R09034, EC 2.3.1.-). Catalysed by lysocardiolipin and lysophospholipid acyltransferase: 122660552, 122661342; lysophospholipid acyltransferase: 122662915, 122665067; lysophosphatidic acid acyltransferase / lysophosphatidylinositol acyltransferase: 122643019, 122643558.
* 1-Acyl-sn-glycero-3-phosphoserine => Phosphatidylserine. Acyl-CoA + 1-Acyl-sn-glycero-3-phosphoserine <=> CoA + Phosphatidylserine (R09035, EC 2.3.1.-). Catalysed by lysophospholipid acyltransferase: 122662915, 122665067.
* 1-Acyl-sn-glycero-3-phosphoglycerol => Phosphatidylglycerol. Acyl-CoA + 1-Acyl-sn-glycero-3-phosphoglycerol <=> CoA + Phosphatidylglycerol (R09036, EC 2.3.1.-). Catalysed by lysocardiolipin and lysophospholipid acyltransferase: 122660552, 122661342; lysophospholipid acyltransferase: 122662915, 122665067.

Name of this pathway: Glycerophospholipid metabolism - Telopea speciosissima (New South Wales waratah)
KEGG pathway tss00564
Class: Metabolism > Lipid metabolism

Modules complete in this genome
* Phosphatidylethanolamine (PE) biosynthesis, ethanolamine => PE (M00092)
